Pathway: Butanoate metabolism - Gimibacter soli
KEGG pathway gso00650
Organism: Gimibacter soli (Prokaryotes > Bacteria > Alphaproteobacteria > Gimibacter)
Derived from the reference map by orthology, which does not show that the pathway is active here.
Class: Metabolism > Carbohydrate metabolism

[GABA (gamma-Aminobutyrate) shunt (module M00027, partly present)]
1. L-Glutamate => 4-Aminobutanoate. Reaction R00261. No gene is listed for this step.
2. 4-Aminobutanoate <=> Succinate semialdehyde. 4-Aminobutanoate + 2-Oxoglutarate <=> Succinate semialdehyde + L-Glutamate (R01648, EC 2.6.1.19). Catalysed by 4-aminobutyrate aminotransferase: PH603_02750, gabT (PH603_16330).
3. Succinate semialdehyde => Succinate. Succinate semialdehyde + NAD+ + H2O <=> Succinate + NADH + H+ (R00713, EC 1.2.1.16). Catalysed by succinate-semialdehyde dehydrogenase / glutarate-semialdehyde dehydrogenase: PH603_12700, PH603_16260. Alternatively: Succinate semialdehyde + NADP+ + H2O <=> Succinate + NADPH + H+ (R00714, EC 1.2.1.16, 1.2.1.79). Catalysed by succinate-semialdehyde dehydrogenase / glutarate-semialdehyde dehydrogenase: PH603_12700, PH603_16260.

[Ketone body biosynthesis, acetyl-CoA => acetoacetate/3-hydroxybutyrate/acetone (module M00088, partly present)]
1. Acetyl-CoA <=> Acetoacetyl-CoA. 2 Acetyl-CoA <=> CoA + Acetoacetyl-CoA (R00238, EC 2.3.1.9). Catalysed by acetyl-CoA C-acetyltransferase: PH603_03835, PH603_09375.
2. Acetoacetyl-CoA + Acetyl-CoA => (S)-3-Hydroxy-3-methylglutaryl-CoA. Reaction R01978. No gene is listed for this step.
3. (S)-3-Hydroxy-3-methylglutaryl-CoA => Acetoacetate + Acetyl-CoA. (S)-3-Hydroxy-3-methylglutaryl-CoA <=> Acetyl-CoA + Acetoacetate (R01360, EC 4.1.3.4). Catalysed by hydroxymethylglutaryl-CoA lyase: PH603_12000, PH603_14925.
4. Acetoacetate <=> (R)-3-Hydroxybutanoate. (R)-3-Hydroxybutanoate + NAD+ <=> Acetoacetate + NADH + H+ (R01361, EC 1.1.1.30). Catalysed by 3-hydroxybutyrate dehydrogenase: PH603_06175.
5. From the product of step 3: Acetoacetate => Acetone. Reaction R01366. No gene is listed for this step.

[Further reactions]
Succinate <=> Fumarate. Quinone + Succinate <=> Hydroquinone + Fumarate (R02164, EC 1.3.5.1). Catalysed by succinate dehydrogenase flavoprotein subunit: sdhA (PH603_15900); succinate dehydrogenase iron-sulfur subunit: PH603_15895; succinate dehydrogenase cytochrome b subunit: sdhC (PH603_15910); succinate dehydrogenase membrane anchor subunit: sdhD (PH603_15905).
Pyruvate => (S)-2-Acetolactate. (S)-2-Acetolactate + CO2 <=> 2 Pyruvate (R00226, EC 2.2.1.6). Catalysed by acetolactate synthase I/II/III large subunit: PH603_12450, PH603_13535, PH603_15775; acetolactate synthase I/III small subunit: ilvN (PH603_13530).
Pyruvate => Acetyl-CoA. 2 Reduced ferredoxin + Acetyl-CoA + CO2 + 2 H+ <=> 2 Oxidized ferredoxin + Pyruvate + CoA (R01196, EC 1.2.7.11). Catalysed by 2-oxoglutarate/2-oxoacid ferredoxin oxidoreductase subunit alpha: PH603_16115; 2-oxoglutarate/2-oxoacid ferredoxin oxidoreductase subunit beta: PH603_16110.
Butanal => Butanoyl-CoA. Butanal + CoA + NAD+ <=> Butanoyl-CoA + NADH + H+ (R01172, EC 1.2.1.10). Catalysed by acetaldehyde dehydrogenase: PH603_12400.
Butanoyl-CoA => Crotonoyl-CoA. Butanoyl-CoA + FAD <=> FADH2 + Crotonoyl-CoA (R01175, EC 1.3.8.1). Catalysed by butyryl-CoA dehydrogenase: PH603_09370.
Crotonoyl-CoA <=> (S)-3-Hydroxybutanoyl-CoA. (S)-3-Hydroxybutanoyl-CoA <=> Crotonoyl-CoA + H2O (R03026, EC 4.2.1.17). Catalysed by enoyl-CoA hydratase: PH603_01155; 3-hydroxyacyl-CoA dehydrogenase / enoyl-CoA hydratase / 3-hydroxybutyryl-CoA epimerase: PH603_03830.
(S)-3-Hydroxybutanoyl-CoA <=> Acetoacetyl-CoA. (S)-3-Hydroxybutanoyl-CoA + NAD+ <=> Acetoacetyl-CoA + NADH + H+ (R01975, EC 1.1.1.35). Catalysed by 3-hydroxyacyl-CoA dehydrogenase / enoyl-CoA hydratase / 3-hydroxybutyryl-CoA epimerase: PH603_03830; 3-hydroxyacyl-CoA dehydrogenase: PH603_13325.
(S)-3-Hydroxybutanoyl-CoA <=> Acetoacetyl-CoA. (S)-3-Hydroxybutanoyl-CoA + NADP+ <=> Acetoacetyl-CoA + NADPH + H+ (R01976, EC 1.1.1.157). Catalysed by 3-hydroxybutyryl-CoA dehydrogenase: PH603_04240.
(S)-3-Hydroxybutanoyl-CoA <=> (R)-3-Hydroxybutanoyl-CoA (R03276, EC 5.1.2.3). Catalysed by 3-hydroxyacyl-CoA dehydrogenase / enoyl-CoA hydratase / 3-hydroxybutyryl-CoA epimerase: PH603_03830.
(R)-3-Hydroxybutanoyl-CoA <=> Acetoacetyl-CoA. (R)-3-Hydroxybutanoyl-CoA + NADP+ <=> Acetoacetyl-CoA + NADPH + H+ (R01977, EC 1.1.1.36). Catalysed by acetoacetyl-CoA reductase: phbB (PH603_06875).
(R)-3-Hydroxybutanoyl-CoA <=> Crotonoyl-CoA. (R)-3-Hydroxybutanoyl-CoA <=> Crotonoyl-CoA + H2O (R03027, EC 4.2.1.55). Catalysed by 3-hydroxybutyryl-CoA dehydratase: PH603_04430.
(R)-3-Hydroxybutanoyl-CoA <=> Poly-beta-hydroxybutyrate. n (R)-3-Hydroxybutanoyl-CoA <=> Poly-beta-hydroxybutyrate + n CoA (R04254, EC 2.3.1.304). Catalysed by poly[(R)-3-hydroxyalkanoate] polymerase subunit PhaC: PH603_04145, phaC (PH603_11240).
Poly-beta-hydroxybutyrate <=> (R)-3-((R)-3-Hydroxybutanoyloxy)butanoate. Poly-beta-hydroxybutyrate + H2O <=> Poly[(R)-3-hydroxybutanoate]x + (R)-3-((R)-3-Hydroxybutanoyloxy)butanoate (R05118, EC 3.1.1.75). Catalysed by poly(3-hydroxybutyrate) depolymerase: phaZ (PH603_06180).
2-Hydroxyglutarate <=> 2-Hydroxyglutaryl-CoA. Acetyl-CoA + 2-Hydroxyglutarate <=> Acetate + 2-Hydroxyglutaryl-CoA (R04000, EC 2.8.3.12). Catalysed by glutaconate CoA-transferase, subunit A: PH603_02740; glutaconate CoA-transferase, subunit B: PH603_02745.

[Other genes on the map]
PH603_14075: CoA transferase subunit
PH603_14070: CoA transferase subunit
